One subsystem of EMBL GEMs Paraburkholderia caryophylli Ballard 720, a genome-scale metabolic model of Paraburkholderia caryophylli Ballard 720: 4 reactions and 5 genes.
The model file names no subsystems; reactions are grouped by the subsystem or pathway that their identifiers have in BiGG, VMH, KEGG or MetaCyc, so a group may be only a fragment of its pathway.

1. Adenosine 5'-phosphosulfate reductase;, EC 1.8.4.10
   Adenosine 5'-phosphosulfate + Reduced thioredoxin => AMP + 2 H+ + Sulfite + Oxidized thioredoxin  (cytosol)
   Genes: U0034_RS14305

2. Sulfite reductase (NADPH2), EC 1.8.1.2
   5 H+ + 3 NADPH + Sulfite => 3 H2O + Hydrogen sulfide + 3 NADP+  (cytosol)
   Genes: U0034_RS20915 and U0034_RS14295

3. FMNH2 dependent monooxygenase
   Reduced FMN + O2 + Taurine => Aminoacetaldehyde + FMN + H+ + H2O + Sulfite  (cytosol)
   Genes: ssuD

4. Aminoacetaldehyde oxidation
   Aminoacetaldehyde + H2O + NAD+ => Glycine + 2 H+ + NADH  (cytosol)
   Genes: U0034_RS08125

Subsystem: Sulfur metabolism